D-alanine biosynthesis in Microbacterium mangrovi

Class: Amino-acid biosynthesis. Proteins placed by automatic annotation (unreviewed entries).

Sub-pathway: D-alanine from L-alanine
Step 1 of 1: alanine racemase (EC 5.1.1.1). Genes: LK09_00475 (A0A0B2ADI1)
  L-alanine = D-alanine [RHEA:20249]
